Organism: Selaginella moellendorffii
Source: MapMan bin assignment (PLAZA 5.0)

Genes assigned to this bin (1):
- SMO228G0084

MapMan bin: Vesicle trafficking > post-Golgi trafficking > vesicle tethering > TRAPP-II complex-specific components > component TRAPPC2L
Identifier: 22.3.4.6.3
Parent bin: Vesicle trafficking > post-Golgi trafficking > vesicle tethering > TRAPP-II complex-specific components
